Organism: Carboxydocella thermautotrophica DSM 16521. Proteins placed by automatic annotation (unreviewed entries).

Member: tRNA-guanosine(34) preQ1 transglycosylase (EC 2.4.2.29). Genes: tgt (SAMN02745885_01282, A0A1T4PHW4)
  7-aminomethyl-7-carbaguanine + guanosine(34) in tRNA = 7-aminomethyl-7-carbaguanosine(34) in tRNA + guanine [RHEA:24104]
Member: S-adenosylmethionine:tRNA ribosyltransferase-isomerase (EC 2.4.99.17). Genes: queA (SAMN02745885_01283, A0A1T4PHN2)
  7-aminomethyl-7-carbaguanosine(34) in tRNA + S-adenosyl-L-methionine = epoxyqueuosine(34) in tRNA + adenine + L-methionine + 2 H(+) [RHEA:32155]

Pathway: tRNA-queuosine biosynthesis (trna modification) in Carboxydocella thermautotrophica DSM 16521.
